Phosphatidylcholine biosynthesis in Corethrella appendiculata

Class: Phospholipid metabolism. Proteins placed by automatic annotation (unreviewed entries).

Other members. Genes: U5ERQ0
